D-ribose degradation in Paenibacillus amylolyticus

Class: Carbohydrate metabolism. Proteins placed by automatic annotation (unreviewed entries).

Sub-pathway: D-ribose 5-phosphate from beta-D-ribopyranose
Step 1 of 2: D-ribose pyranase (EC 5.4.99.62). Genes: rbsD (EC604_07185, A0A5M9WQA9)
  beta-D-ribopyranose = beta-D-ribofuranose [RHEA:25432]
Step 2 of 2: ribokinase (EC 2.7.1.15). Genes: rbsK (EC604_07190, A0A5M9WQ60)
  D-ribose + ATP = D-ribose 5-phosphate + ADP + H(+) [RHEA:13697]
